Thiamine diphosphate biosynthesis in Atlanticothrix silvestris CENA357

Class: Cofactor biosynthesis. Proteins placed by automatic annotation (unreviewed entries).

Sub-pathway: thiamine phosphate from 4-amino-2-methyl-5-diphosphomethylpyrimidine and 4-methyl-5-(2-phosphoethyl)-thiazole
Step 1 of 1: thiamine phosphate synthase (EC 2.5.1.3). Genes: thiE (I8751_00265, A0A8J7HCX7)
  2-(2-carboxy-4-methylthiazol-5-yl)ethyl phosphate + 4-amino-2-methyl-5-(diphosphooxymethyl)pyrimidine + 2 H(+) = thiamine phosphate + CO2 + diphosphate [RHEA:47848]
  4-methyl-5-(2-phosphooxyethyl)-thiazole + 4-amino-2-methyl-5-(diphosphooxymethyl)pyrimidine + H(+) = thiamine phosphate + diphosphate [RHEA:22328]
  2-[(2R,5Z)-2-carboxy-4-methylthiazol-5(2H)-ylidene]ethyl phosphate + 4-amino-2-methyl-5-(diphosphooxymethyl)pyrimidine + 2 H(+) = thiamine phosphate + CO2 + diphosphate [RHEA:47844]

Sub-pathway: thiamine diphosphate from thiamine phosphate
Step 1 of 1: thiamine-phosphate kinase (EC 2.7.4.16). Genes: thiL (I8751_00375, A0A8J7KY90)
  thiamine phosphate + ATP = thiamine diphosphate + ADP [RHEA:15913]

Not placed at a step:
Member: phosphomethylpyrimidine synthase (EC 4.1.99.17). Genes: thiC (I8751_28910, A0A8J7HPW9)
  5-amino-1-(5-phospho-beta-D-ribosyl)imidazole + S-adenosyl-L-methionine = 4-amino-2-methyl-5-(phosphooxymethyl)pyrimidine + CO + 5'-deoxyadenosine + formate + L-methionine + 3 H(+) [RHEA:24840]
Member: thiazole synthase (EC 2.8.1.10); glycine oxidase (EC 1.4.3.19). Genes: thiO (I8751_20375, A0A8J7HLJ6)
  [ThiS sulfur-carrier protein]-C-terminal-Gly-aminoethanethioate + 2-iminoacetate + 1-deoxy-D-xylulose 5-phosphate = [ThiS sulfur-carrier protein]-C-terminal Gly-Gly + 2-[(2R,5Z)-2-carboxy-4-methylthiazol-5(2H)-ylidene]ethyl phosphate + 2 H2O + H(+) [RHEA:26297]
  glycine + O2 + H2O = glyoxylate + H2O2 + NH4(+) [RHEA:11532]
